One subsystem of EMBL GEMs Patulibacter americanus DSM 16676, a genome-scale metabolic model of Patulibacter americanus DSM 16676: 72 reactions and 56 genes.
The model file names no subsystems; reactions are grouped by the subsystem or pathway that their identifiers have in BiGG, VMH, KEGG or MetaCyc, so a group may be only a fragment of its pathway.

- H+ [extracellular space] + 2-Phosphoglycolate [extracellular space] <-> 2-Phosphoglycolate [cytosol] + H+ [cytosol]. 2 Phosphoglycolate transport inout via proton symport, no gene assigned.
- L Arabinitol [extracellular space] <-> L Arabinitol [cytosol]. L arabinitol transport via passive diffusion, no gene assigned.
- ATP [cytosol] + H2O [cytosol] + R Acetoin [extracellular space] -> ADP [cytosol] + H+ [cytosol] + Phosphate [cytosol] + R Acetoin [cytosol]. Acetoin transport via ABC system, no gene assigned.
- L-Arabinose [extracellular space] + H+ [extracellular space] <-> L-Arabinose [cytosol] + H+ [cytosol]. L-arabinose transport via proton symport, encoded by WP_022929388.1.
- ATP [cytosol] + H2O [cytosol] + Butanesulfonate [extracellular space] -> ADP [cytosol] + H+ [cytosol] + Phosphate [cytosol] + Butanesulfonate [cytosol]. Butanesulfonate transport via ABC system, no gene assigned.
- ATP [cytosol] + Cadmium [cytosol] + H2O [cytosol] -> ADP [cytosol] + H+ [cytosol] + Phosphate [cytosol] + Cadmium [extracellular space]. Cadmium transport out via ABC system (EC 3.6.3.46), encoded by WP_022927297.1.
- Cadmium [cytosol] + H+ [extracellular space] + Potassium [extracellular space] -> H+ [cytosol] + Potassium [cytosol] + Cadmium [extracellular space]. Cadminum transport out via antiport, encoded by WP_022927092.1.
- ATP [cytosol] + H2O [cytosol] + Choline [extracellular space] -> ADP [cytosol] + Choline [cytosol] + H+ [cytosol] + Phosphate [cytosol]. Choline transport via ABC system, encoded by WP_022928780.1 and WP_022928781.1 and WP_022928782.1 and WP_022928783.1.
- Citrate [extracellular space] + H+ [extracellular space] + Nickel [extracellular space] -> Citrate [cytosol] + H+ [cytosol] + Nickel [cytosol]. Citrate transport in via Ni complex, no gene assigned.
- Co2+ [cytosol] <-> Co2+ [extracellular space]. Cobalt (Co+2) transport via diffusion (extracellular to cytoplasm), encoded by WP_022928314.1 or WP_022928705.1.
- ATP [cytosol] + H2O [cytosol] + L-Carnitine [extracellular space] -> ADP [cytosol] + L-Carnitine [cytosol] + H+ [cytosol] + Phosphate [cytosol]. L-carnitine transport via ABC system, encoded by WP_022928780.1 and WP_022928781.1 and WP_022928782.1 and WP_022928783.1.
- H+ [extracellular space] + Diacetyl [cytosol] -> H+ [cytosol] + Diacetyl [extracellular space]. Diacetyl transport out via proton antiport, no gene assigned.
- Dodecanoate (n-C12:0) [periplasm] + H+ [periplasm] -> Dodecanoate (n-C12:0) [cytosol] + H+ [cytosol]. Dodecanoate transport via proton symport, no gene assigned.
- Dihydroxyacetone [extracellular space] <-> Dihydroxyacetone [cytosol]. Dihydroxyacetone transport via facilitated diffusion, no gene assigned.
- Ethanolamine [extracellular space] + H+ [extracellular space] -> Ethanolamine [cytosol] + H+ [cytosol]. Ethanolamine transport inout via proton symport, encoded by WP_028721657.1.
- ATP [cytosol] + H2O [cytosol] + Ethanesulfonate [extracellular space] -> ADP [cytosol] + H+ [cytosol] + Phosphate [cytosol] + Ethanesulfonate [cytosol]. Ethanesulfonate transport via ABC system, no gene assigned.
- ATP [cytosol] + H2O [cytosol] + Fe2+ [extracellular space] -> ADP [cytosol] + Fe2+ [cytosol] + H+ [cytosol] + Phosphate [cytosol]. Iron (II) transport via ABC system, encoded by WP_022927061.1 and WP_022929131.1.
- ATP [cytosol] + H2O [cytosol] + Fe3+ [extracellular space] -> ADP [cytosol] + Fe3+ [cytosol] + H+ [cytosol] + Phosphate [cytosol]. Iron (III) transport via ABC system (EC 3.6.3.30), encoded by WP_022927061.1 and WP_022929131.1.
- Formate [extracellular space] + H+ [extracellular space] -> Formate [cytosol] + H+ [cytosol]. Formate transport in via proton symport, encoded by WP_022927303.1.
- D-Fructose [periplasm] + H+ [periplasm] -> D-Fructose [cytosol] + H+ [cytosol]. D-fructose transport in via proton symport (periplasm), encoded by WP_022928043.1.
- Fumarate [extracellular space] + H+ [extracellular space] <-> Fumarate [cytosol] + H+ [cytosol]. Fumarate reversible transport via symport, encoded by WP_022930187.1.
- D-Galactose [extracellular space] + H+ [extracellular space] -> D-Galactose [cytosol] + H+ [cytosol]. D galactose transport in via proton symport, encoded by WP_022929388.1 or WP_084629708.1.
- Phosphoenolpyruvate [cytosol] + Galactitol [extracellular space] -> Galactitol 1-phosphate [cytosol] + Pyruvate [cytosol]. Galactitol transport via PEP:Pyr PTS, no gene assigned.
- D-Galacturonate [extracellular space] + H+ [extracellular space] <-> D-Galacturonate [cytosol] + H+ [cytosol]. D-galacturonate transport via proton symport, reversible, encoded by WP_084629580.1.
- ATP [cytosol] + H2O [cytosol] + D-Glucose [extracellular space] -> ADP [cytosol] + D-Glucose [cytosol] + H+ [cytosol] + Phosphate [cytosol]. D-glucose transport via ABC system (EC 3.6.3.17), encoded by WP_022927316.1 and WP_022927318.1 and WP_022927319.1.
- H+ [extracellular space] + D Gluconate [extracellular space] -> H+ [cytosol] + D Gluconate [cytosol]. D gluconate transport via proton symport, encoded by WP_022928295.1.
- D-Gluconate [extracellular space] + H+ [extracellular space] <-> D-Gluconate [cytosol] + H+ [cytosol]. D-gluconate transport via proton symport, reversible, encoded by WP_022928295.1.
- D-Glucuronate [extracellular space] + H+ [extracellular space] <-> D-Glucuronate [cytosol] + H+ [cytosol]. D-glucuronate transport via proton symport, reversible, encoded by WP_084629580.1.
- ATP [cytosol] + H2O [cytosol] + L-Glutamate [extracellular space] -> ADP [cytosol] + L-Glutamate [cytosol] + H+ [cytosol] + Phosphate [cytosol]. L-glutamate transport via ABC system (EC 3.6.3.21), encoded by WP_022928634.1 and WP_028721586.1.
- ATP [cytosol] + H2O [cytosol] + Glycine betaine [extracellular space] -> ADP [cytosol] + Glycine betaine [cytosol] + H+ [cytosol] + Phosphate [cytosol]. Glycine betaine transport via ABC system, encoded by WP_022928780.1 and WP_022928781.1 and WP_022928782.1 and WP_022928783.1.
- Glycine betaine [extracellular space] + H+ [extracellular space] <-> Glycine betaine [cytosol] + H+ [cytosol]. Glycine betaine transport via proton symport, reversible, no gene assigned.
- Glycogen [extracellular space] -> Glycogen [cytosol]. Glycogen transport in, no gene assigned.
- H+ [periplasm] + Hexadecanoate (n-C16:0) [periplasm] -> H+ [cytosol] + Hexadecanoate (n-C16:0) [cytosol]. Hexadecanoate transport via proton symport, encoded by WP_084629784.1.
- ATP [cytosol] + H2O [cytosol] + Hexanesulfonate [extracellular space] -> ADP [cytosol] + H+ [cytosol] + Phosphate [cytosol] + Hexanesulfonate [cytosol]. Hexanesulfonate transport via ABC system, no gene assigned.
- Hg2+ [extracellular space] <-> Hg2+ [cytosol]. Mercury transport, encoded by WP_028721334.1.
- H+ [extracellular space] + Myo-Inositol [extracellular space] <-> H+ [cytosol] + Myo-Inositol [cytosol]. Inositol transport in via proton symport, encoded by WP_022929388.1.
- ATP [cytosol] + H2O [cytosol] + Isethionate [extracellular space] -> ADP [cytosol] + H+ [cytosol] + Phosphate [cytosol] + Isethionate [cytosol]. Isethionate transport via ABC system, no gene assigned.
- ATP [cytosol] + H2O [cytosol] + Potassium [extracellular space] -> ADP [cytosol] + H+ [cytosol] + Potassium [cytosol] + Phosphate [cytosol]. Potassium ABC transporter (EC 3.6.3.12), encoded by WP_022929255.1 and WP_022929256.1 and WP_022929257.1.
- Potassium [extracellular space] -> Potassium [cytosol]. Potassium transport via uniport (facilitated diffusion), encoded by WP_022930308.1.
- L-Lactate [cytosol] + H+ [extracellular space] -> H+ [cytosol] + L-Lactate [extracellular space]. L LACt3, encoded by WP_051160382.1.
- L-Lysine [cytosol] + H+ [extracellular space] -> H+ [cytosol] + L-Lysine [extracellular space]. L lysine transport out via proton antiport reversible, encoded by WP_022927379.1.
- H+ [extracellular space] + D-Malate [extracellular space] -> H+ [cytosol] + D-Malate [cytosol]. D malate transport in via proton symport, no gene assigned.
- H+ [extracellular space] + L-Malate [extracellular space] <-> H+ [cytosol] + L-Malate [cytosol]. L malate reversible transport via proton symport, encoded by WP_022930187.1.
- ATP [cytosol] + H2O [cytosol] + Maltose [extracellular space] -> ADP [cytosol] + H+ [cytosol] + Maltose [cytosol] + Phosphate [cytosol]. Maltose transport via ABC system (EC 3.6.3.19), encoded by WP_022927316.1 and WP_022927318.1 and WP_022927319.1.
- ATP [cytosol] + H2O [cytosol] + Maltoheptaose [extracellular space] -> ADP [cytosol] + H+ [cytosol] + Maltoheptaose [cytosol] + Phosphate [cytosol]. MALTHPabc, encoded by WP_022927316.1 and WP_022927318.1 and WP_022927319.1.
- Magnesium [extracellular space] -> Magnesium [cytosol]. Magnesium transport in/out via permease (no H+), encoded by WP_022928314.1 or WP_022928705.1.
- H+ [extracellular space] + Mn2+ [extracellular space] -> H+ [cytosol] + Mn2+ [cytosol]. Manganese transport in via proton symport, encoded by WP_084629977.1.
- Sodium [cytosol] + 2 H+ [extracellular space] -> 2 H+ [cytosol] + Sodium [extracellular space]. Sodium proton antiporter (H:NA is 2), encoded by WP_084629853.1.
- H+ [periplasm] + Ammonium [periplasm] -> H+ [cytosol] + Ammonium [cytosol]. Ammonia ireversible transport (periplasm), encoded by WP_022927536.1.
- H+ [periplasm] + Undecaprenyl diphosphate galactose-rhamnose-mannose-abequose-acetyl [cytosol] -> H+ [cytosol] + Undecaprenyl diphosphate galactose-rhamnose-mannose-abequose-acetyl [periplasm]. O-antigen unit (O5) translocase, no gene assigned.
- Undecaprenyl diphosphate galactose-rhamnose-mannose-abequose-acetyl [periplasm] -> Undecaprenyl diphosphate galactose-rhamnose-mannose-abequose-acetyl [extracellular space]. O-antigen unit (O5) translocase, no gene assigned.
- H+ [periplasm] + Octadecanoate (n-C18:0) [periplasm] -> H+ [cytosol] + Octadecanoate (n-C18:0) [cytosol]. Octadecanoate transport via proton symport, no gene assigned.
- H+ [periplasm] + Octadecenoate (n-C18:1) [periplasm] -> H+ [cytosol] + Octadecenoate (n-C18:1) [cytosol]. Octadecenoate transport via proton symport, no gene assigned.
- ATP [cytosol] + H2O [cytosol] + Phosphate [extracellular space] -> ADP [cytosol] + H+ [cytosol] + 2 Phosphate [cytosol]. Phosphate transport via ABC system (EC 3.6.3.27), encoded by WP_022929217.1.
- ATP [cytosol] + H2O [cytosol] + L-Proline [extracellular space] -> ADP [cytosol] + H+ [cytosol] + Phosphate [cytosol] + L-Proline [cytosol]. L-proline transport via ABC system, encoded by WP_022928780.1 and WP_022928781.1 and WP_022928782.1 and WP_022928783.1.
- ATP [cytosol] + H2O [cytosol] + Putrescine [extracellular space] -> ADP [cytosol] + H+ [cytosol] + Phosphate [cytosol] + Putrescine [cytosol]. Putrescine transport via ABC system (EC 3.6.3.31), encoded by WP_022926874.1 and WP_022926875.1 and WP_022927885.1 and WP_022927886.1.
- ATP [cytosol] + H2O [cytosol] + D-Ribose [extracellular space] -> ADP [cytosol] + H+ [cytosol] + Phosphate [cytosol] + D-Ribose [cytosol]. D-ribose transport via ABC system (EC 3.6.3.17), encoded by WP_022927316.1 and WP_022927318.1 and WP_022927319.1.
- H+ [extracellular space] + Sulfate [extracellular space] -> H+ [cytosol] + Sulfate [cytosol]. Sulfate transport in via proton symport, encoded by WP_022927283.1.
- ATP [cytosol] + H2O [cytosol] + Sulfoacetate [extracellular space] -> ADP [cytosol] + H+ [cytosol] + Phosphate [cytosol] + Sulfoacetate [cytosol]. Sulfoacetate transport via ABC system, no gene assigned.
- ATP [cytosol] + H2O [cytosol] + Sulfate [extracellular space] -> ADP [cytosol] + H+ [cytosol] + Phosphate [cytosol] + Sulfate [cytosol]. Sulfate transport via ABC system (EC 3.6.3.25), encoded by WP_022928569.1 and WP_022928570.1 and WP_022928571.1 and WP_022928572.1.
- Succinate [cytosol] + L-tartrate [extracellular space] <-> L-tartrate [cytosol] + Succinate [extracellular space]. Tartrate/succinate antiporter, no gene assigned.
- ATP [cytosol] + H2O [cytosol] + Taurine [extracellular space] -> ADP [cytosol] + H+ [cytosol] + Phosphate [cytosol] + Taurine [cytosol]. Taurine transport via ABC system (EC 3.6.3.36), encoded by WP_022927269.1 and WP_028721370.1 and WP_033206017.1.
- ATP [cytosol] + H2O [cytosol] + Trehalose [extracellular space] -> ADP [cytosol] + H+ [cytosol] + Phosphate [cytosol] + Trehalose [cytosol]. Trehalose  transport via ABC system, encoded by WP_022927316.1 and WP_022927318.1 and WP_022927319.1.
- ATP [cytosol] + H2O [cytosol] + Thiosulfate [extracellular space] -> ADP [cytosol] + H+ [cytosol] + Phosphate [cytosol] + Thiosulfate [cytosol]. Thiosulfate transport via ABC system (EC 3.6.3.25), encoded by WP_022928569.1 and WP_022928570.1 and WP_022928571.1 and WP_022928572.1.
- H+ [periplasm] + Tetradecanoate (n-C14:0) [periplasm] -> H+ [cytosol] + Tetradecanoate (n-C14:0) [cytosol]. Tetradecanoate transport via proton symport, no gene assigned.
- H+ [extracellular space] + Uracil [extracellular space] -> H+ [cytosol] + Uracil [cytosol]. Uracil transport in via proton symport, encoded by WP_022927345.1.
- ATP [cytosol] + H2O [cytosol] + D-Xylose [extracellular space] -> ADP [cytosol] + H+ [cytosol] + Phosphate [cytosol] + D-Xylose [cytosol]. D-xylose transport via ABC system, encoded by (WP_022927023.1 and WP_022928171.1 and WP_084629800.1) or (WP_022927316.1 and WP_022927318.1 and WP_022927319.1) or (WP_022927399.1 and WP_022928757.1 and WP_022928976.1).
- H+ [extracellular space] + D-Xylose [extracellular space] -> H+ [cytosol] + D-Xylose [cytosol]. D-xylose transport in via proton symport, encoded by WP_022929388.1.
- Citrate [extracellular space] + H+ [extracellular space] + Zinc [extracellular space] -> Citrate [cytosol] + H+ [cytosol] + Zinc [cytosol]. Citrate transport in via Zn complex, no gene assigned.
- Zinc [cytosol] + H+ [extracellular space] + Potassium [extracellular space] -> H+ [cytosol] + Potassium [cytosol] + Zinc [extracellular space]. Zinc transport out via antiport, encoded by WP_022927092.1.
- ATP [cytosol] + H2O [cytosol] + Cu2+ [extracellular space] -> ADP [cytosol] + Cu2+ [cytosol] + H+ [cytosol] + Phosphate [cytosol]. Copper transport via ABC system (EC 3.6.3.4), encoded by WP_022929325.1.
- ATP [cytosol] + Cu2+ [cytosol] + H2O [cytosol] -> ADP [cytosol] + H+ [cytosol] + Phosphate [cytosol] + Cu2+ [extracellular space]. Copper export via ATPase (EC 3.6.3.4), encoded by WP_022929325.1 or WP_084629219.1.

Genes: WP_022929388.1, WP_022927297.1, WP_022927092.1, WP_022928780.1, WP_022928781.1, WP_022928782.1, WP_022928783.1, WP_022928314.1, WP_022928705.1, WP_022929325.1, WP_084629219.1, WP_028721657.1, WP_022927061.1, WP_022929131.1, WP_022927303.1, WP_022928043.1, WP_022930187.1, WP_084629708.1, WP_084629580.1, WP_022927316.1, WP_022927318.1, WP_022927319.1, WP_022928295.1, WP_022928634.1, WP_028721586.1, WP_084629784.1, WP_028721334.1, WP_022929255.1, WP_022929256.1, WP_022929257.1, WP_022930308.1, WP_051160382.1, WP_022927379.1, WP_084629977.1, WP_084629853.1, WP_022927536.1, WP_022929217.1, WP_022926874.1, WP_022926875.1, WP_022927885.1, WP_022927886.1, WP_022927283.1, WP_022928569.1, WP_022928570.1, WP_022928571.1, WP_022928572.1, WP_022927269.1, WP_028721370.1, WP_033206017.1, WP_022927345.1, WP_022927023.1, WP_022928171.1, WP_084629800.1, WP_022927399.1, WP_022928757.1, WP_022928976.1

Subsystem: Transport